Organism: Frischella perrara. Proteins placed by automatic annotation (unreviewed entries).

Other members. Genes: FPB0191_01269 (A0A0A7S0J1)

Pathway: sucrose metabolism (glycan biosynthesis) in Frischella perrara.
